XMP biosynthesis via de novo pathway in Xenorhabdus miraniensis

Class: Purine metabolism. Proteins placed by automatic annotation (unreviewed entries).

Sub-pathway: XMP from IMP
Step 1 of 1: IMP dehydrogenase (EC 1.1.1.205). Genes: guaB (Xmir_01013, A0A2D0JV81)
  IMP + NAD(+) + H2O = XMP + NADH + H(+) [RHEA:11708]
